EMBL GEMs Cellulomonas carbonis T26: Starch and sucrose metabolism
Organism: Cellulomonas carbonis T26
3 reactions and 3 genes.
The model file names no subsystems; reactions are grouped by the subsystem or pathway that their identifiers have in BiGG, VMH, KEGG or MetaCyc, so a group may be only a fragment of its pathway.

reaction | equation | compartment | EC | gene rule | PMID
BGLA: Beta-glucosidase | H2O + Cellobiose -> 2 D-Glucose | cytosol | 3.2.1.74 | WP_052426054.1 | -
MALT: Alpha glucosidase | H2O + Maltose -> 2 D-Glucose | cytosol | 3.2.1.20 | WP_052426283.1 | -
MPL: Maltose phosphorylase | Maltose + Phosphate -> D-Glucose + Beta D Glucose 1 phosphate | cytosol | 2.4.1.8 | WP_052425840.1 | -